Organism: Streptomyces antioxidans. Proteins placed by automatic annotation (unreviewed entries).

Member: beta-ketoacyl-[acyl-carrier-protein] synthase III (EC 2.3.1.180). Genes: fabH (VT50_0235690, A0A1V4CUD8), fabH (VT50_0229885, A0A1V4CXE9)
  malonyl-[ACP] + acetyl-CoA + H(+) = 3-oxobutanoyl-[ACP] + CO2 + CoA [RHEA:12080]
Member: beta-ketoacyl-[acyl-carrier-protein] synthase I (EC 2.3.1.41); beta-ketoacyl-[acyl-carrier-protein] synthase II (EC 2.3.1.179). Genes: VT50_0235700 (A0A1V4CUI6)
  a fatty acyl-[ACP] + malonyl-[ACP] + H(+) = a 3-oxoacyl-[ACP] + holo-[ACP] + CO2 [RHEA:22836]
  (9Z)-hexadecenoyl-[ACP] + malonyl-[ACP] + H(+) = 3-oxo-(11Z)-octadecenoyl-[ACP] + holo-[ACP] + CO2 [RHEA:55040]
Other members. Genes: acpP (VT50_0235695, A0A1V4CU80)

Pathway: fatty acid biosynthesis (lipid metabolism) in Streptomyces antioxidans.
